# Folate biosynthesis - Halomonas huangheensis
KEGG pathway hhu00790
Organism: Halomonas huangheensis (Prokaryotes > Bacteria > other Gammaproteobacteria > Halomonas)
Projected from a reference pathway through KEGG orthologs, so not all of it need apply to this organism.
Class: Metabolism > Metabolism of cofactors and vitamins

[Tetrahydrofolate biosynthesis, GTP => THF (module M00126, complete in this genome)]
Step 1: GTP => Formamidopyrimidine nucleoside triphosphate. GTP + H2O <=> Formamidopyrimidine nucleoside triphosphate (R00428, EC 3.5.4.16). Catalysed by GTP cyclohydrolase IA: AR456_11935; GTP cyclohydrolase IB: AR456_16195.
Step 2: Formamidopyrimidine nucleoside triphosphate => 2,5-Diaminopyrimidine nucleoside triphosphate. Formamidopyrimidine nucleoside triphosphate + H2O <=> 2,5-Diaminopyrimidine nucleoside triphosphate + Formate (R05046, EC 3.5.4.16). Catalysed by GTP cyclohydrolase IA: AR456_11935; GTP cyclohydrolase IB: AR456_16195.
Step 3: 2,5-Diaminopyrimidine nucleoside triphosphate <=> 2,5-Diamino-6-(5'-triphosphoryl-3',4'-trihydroxy-2'-oxopentyl)-amino-4-oxopyrimidine (R05048, EC 3.5.4.16). Catalysed by GTP cyclohydrolase IA: AR456_11935; GTP cyclohydrolase IB: AR456_16195.
Step 4: 2,5-Diamino-6-(5'-triphosphoryl-3',4'-trihydroxy-2'-oxopentyl)-amino-4-oxopyrimidine => 7,8-Dihydroneopterin 3'-triphosphate. 7,8-Dihydroneopterin 3'-triphosphate + H2O <=> 2,5-Diamino-6-(5'-triphosphoryl-3',4'-trihydroxy-2'-oxopentyl)-amino-4-oxopyrimidine (R04639, EC 3.5.4.16). Catalysed by GTP cyclohydrolase IA: AR456_11935; GTP cyclohydrolase IB: AR456_16195.
Step 5: 7,8-Dihydroneopterin 3'-triphosphate => Dihydroneopterin phosphate. Reaction R04638. No gene is listed for this step.
Step 6: Dihydroneopterin phosphate => 7,8-Dihydroneopterin. Reaction R04621. No gene is listed for this step.
* Alternative to steps 5-6: 7,8-Dihydroneopterin 3'-triphosphate => 7,8-Dihydroneopterin. 7,8-Dihydroneopterin 3'-triphosphate + 3 H2O <=> 7,8-Dihydroneopterin + 3 Orthophosphate (R04620, EC 3.1.3.1). Catalysed by alkaline phosphatase D: AR456_12185, AR456_10450.
Step 7: 7,8-Dihydroneopterin => 6-(Hydroxymethyl)-7,8-dihydropterin. 7,8-Dihydroneopterin <=> Glycolaldehyde + 6-(Hydroxymethyl)-7,8-dihydropterin (R03504, EC 4.1.2.25). Catalysed by 7,8-dihydroneopterin aldolase/epimerase/oxygenase: AR456_04470.
Step 8: 6-(Hydroxymethyl)-7,8-dihydropterin => 6-Hydroxymethyl-7,8-dihydropterin diphosphate. ATP + 6-(Hydroxymethyl)-7,8-dihydropterin <=> AMP + 6-Hydroxymethyl-7,8-dihydropterin diphosphate (R03503, EC 2.7.6.3). Catalysed by 2-amino-4-hydroxy-6-hydroxymethyldihydropteridine diphosphokinase: AR456_19230, AR456_04465.
Step 9: From the product of step 7: 6-(Hydroxymethyl)-7,8-dihydropterin => Dihydropteroate. 6-(Hydroxymethyl)-7,8-dihydropterin + 4-Aminobenzoate <=> Dihydropteroate + H2O (R03066, EC 2.5.1.15). Catalysed by dihydropteroate synthase: folP (AR456_01235).
Step 10: From the product of step 8: 6-Hydroxymethyl-7,8-dihydropterin diphosphate => Dihydropteroate. 6-Hydroxymethyl-7,8-dihydropterin diphosphate + 4-Aminobenzoate <=> Diphosphate + Dihydropteroate (R03067, EC 2.5.1.15). Catalysed by dihydropteroate synthase: folP.
Step 11: Dihydropteroate => Dihydrofolate. ATP + Dihydropteroate + L-Glutamate <=> ADP + Orthophosphate + Dihydrofolate (R02237, EC 6.3.2.12, 6.3.2.17). Catalysed by dihydrofolate synthase / folylpolyglutamate synthase: AR456_08255.
Step 12: Dihydrofolate <=> Tetrahydrofolate. Tetrahydrofolate + NAD+ <=> Dihydrofolate + NADH + H+ (R00936, EC 1.5.1.3). Catalysed by dihydrofolate reductase: AR456_04895; dihydromonapterin reductase / dihydrofolate reductase: AR456_02925. Alternatively: Tetrahydrofolate + NADP+ <=> Dihydrofolate + NADPH + H+ (R00939, EC 1.5.1.3). Catalysed by dihydrofolate reductase: AR456_04895; dihydromonapterin reductase / dihydrofolate reductase: AR456_02925.

[Molybdenum cofactor biosynthesis, GTP => molybdenum cofactor (module M00880, complete in this genome)]
Step 1: GTP => (8S)-3',8-Cyclo-7,8-dihydroguanosine 5'-triphosphate. GTP + S-Adenosyl-L-methionine + Reduced acceptor <=> (8S)-3',8-Cyclo-7,8-dihydroguanosine 5'-triphosphate + 5'-Deoxyadenosine + L-Methionine + Acceptor (R09394, EC 4.1.99.22). Catalysed by GTP 3',8-cyclase: AR456_08740.
Step 2: (8S)-3',8-Cyclo-7,8-dihydroguanosine 5'-triphosphate => Precursor Z. (8S)-3',8-Cyclo-7,8-dihydroguanosine 5'-triphosphate + H2O <=> Precursor Z + Diphosphate (R11372, EC 4.6.1.17). Catalysed by cyclic pyranopterin monophosphate synthase: AR456_08730.
Step 3: Precursor Z => Molybdopterin. Precursor Z + 2 Thiocarboxy-[sulfur-carrier protein] <=> Molybdopterin + 2 Sulfur-carrier protein (R09395, EC 2.8.1.12). Catalysed by molybdopterin synthase catalytic subunit: AR456_08735.
Step 4: Molybdopterin => Adenylated molybdopterin. ATP + Molybdopterin <=> Diphosphate + Adenylated molybdopterin (R09726, EC 2.7.7.75). Catalysed by molybdopterin adenylyltransferase: AR456_08305, AR456_09775.
Step 5: Adenylated molybdopterin => Molybdoenzyme molybdenum cofactor. Adenylated molybdopterin + Molybdate <=> Molybdoenzyme molybdenum cofactor + AMP + H2O (R09735, EC 2.10.1.1). Catalysed by molybdopterin molybdotransferase: AR456_08300, AR456_09770, AR456_08725.

[PreQ1 biosynthesis, GTP => 7-Aminomethyl-7-deazaguanine (module M00988, partly present)]
Step 1: GTP => Formamidopyrimidine nucleoside triphosphate. Reaction R00428 (AR456_11935, AR456_16195), as in step 1 of module M00126.
Step 2: Formamidopyrimidine nucleoside triphosphate => 2,5-Diaminopyrimidine nucleoside triphosphate. Reaction R05046 (AR456_11935, AR456_16195), as in step 2 of module M00126.
Step 3: 2,5-Diaminopyrimidine nucleoside triphosphate => 2,5-Diamino-6-(5'-triphosphoryl-3',4'-trihydroxy-2'-oxopentyl)-amino-4-oxopyrimidine. Reaction R05048 (AR456_11935, AR456_16195), as in step 3 of module M00126.
Step 4: 2,5-Diamino-6-(5'-triphosphoryl-3',4'-trihydroxy-2'-oxopentyl)-amino-4-oxopyrimidine => 7,8-Dihydroneopterin 3'-triphosphate. Reaction R04639 (AR456_11935, AR456_16195), as in step 4 of module M00126.
Step 5: 7,8-Dihydroneopterin 3'-triphosphate => 6-Carboxy-5,6,7,8-tetrahydropterin. Reaction R09959. No gene is listed for this step.
Step 6: 6-Carboxy-5,6,7,8-tetrahydropterin => 7-Carboxy-7-carbaguanine. 6-Carboxy-5,6,7,8-tetrahydropterin <=> 7-Carboxy-7-carbaguanine + Ammonia (R10002, EC 4.3.99.3). Catalysed by 7-carboxy-7-deazaguanine synthase: AR456_11005.
Step 7: 7-Carboxy-7-carbaguanine => 7-Cyano-7-carbaguanine. 2 ATP + Ammonia + 7-Carboxy-7-carbaguanine <=> 2 AMP + 2 Diphosphate + 7-Cyano-7-carbaguanine (R09978, EC 6.3.4.20). Catalysed by 7-cyano-7-deazaguanine synthase: AR456_11000.
Step 8: 7-Cyano-7-carbaguanine => 7-Aminomethyl-7-carbaguanine. 7-Aminomethyl-7-carbaguanine + 2 NADP+ <=> 7-Cyano-7-carbaguanine + 2 NADPH + 2 H+ (R07605, EC 1.7.1.13). Catalysed by 7-cyano-7-deazaguanine reductase: AR456_06180.

[Further reactions]
* GTP => 2,5-Diamino-6-(5-phospho-D-ribosylamino)pyrimidin-4(3H)-one. GTP + 4 H2O <=> Formate + 2,5-Diamino-6-(5-phospho-D-ribosylamino)pyrimidin-4(3H)-one + 2 Orthophosphate (R00425, EC 3.5.4.25). Catalysed by GTP cyclohydrolase II: AR456_00530; 3,4-dihydroxy 2-butanone 4-phosphate synthase / GTP cyclohydrolase II: AR456_04695.
* 7,8-Dihydroneopterin 3'-triphosphate <=> 7,8-Dihydromonapterin 3'-triphosphate (R11082, EC 5.1.99.7). Catalysed by D-erythro-7,8-dihydroneopterin triphosphate epimerase: folX (AR456_11930).
* 7,8-Dihydroneopterin => 7,8-Dihydroxanthopterin. 7,8-Dihydroneopterin + Oxygen <=> 7,8-Dihydroxanthopterin + Formate + Glycolaldehyde (R11037, EC 1.13.11.81). Catalysed by 7,8-dihydroneopterin aldolase/epimerase/oxygenase: AR456_04470.
* 7,8-Dihydroneopterin <=> 7,8-Dihydromonapterin (R11073, EC 5.1.99.8). Catalysed by 7,8-dihydroneopterin aldolase/epimerase/oxygenase: AR456_04470.
* 7,8-Dihydromonapterin => 5,6,7,8-Tetrahydromonapterin. 5,6,7,8-Tetrahydromonapterin + NADP+ <=> 7,8-Dihydromonapterin + NADPH + H+ (R11019, EC 1.5.1.50). Catalysed by dihydromonapterin reductase / dihydrofolate reductase: AR456_02925.
* Dihydrofolate <=> Folate. Dihydrofolate + NAD+ <=> Folate + NADH + H+ (R02235, EC 1.5.1.3). Catalysed by dihydrofolate reductase: AR456_04895.
* Folate => Tetrahydrofolate. Tetrahydrofolate + 2 NAD+ <=> Folate + 2 NADH + 2 H+ (R00937, EC 1.5.1.3). Catalysed by dihydrofolate reductase: AR456_04895.
* Tetrahydrofolate <=> THF-L-glutamate. ATP + Tetrahydrofolate + L-Glutamate <=> ADP + Orthophosphate + THF-L-glutamate (R00942, EC 6.3.2.17). Catalysed by dihydrofolate synthase / folylpolyglutamate synthase: AR456_08255.
* Folate => Tetrahydrofolate. Tetrahydrofolate + 2 NADP+ <=> Folate + 2 NADPH + 2 H+ (R00940, EC 1.5.1.3). Catalysed by dihydrofolate reductase: AR456_04895.
* Dihydrofolate <=> Folate. Dihydrofolate + NADP+ <=> Folate + NADPH + H+ (R02236, EC 1.5.1.3). Catalysed by dihydrofolate reductase: AR456_04895.
* Tetrahydrobiopterin => 4a-Hydroxytetrahydrobiopterin. L-Phenylalanine + Tetrahydrobiopterin + Oxygen <=> L-Tyrosine + 4a-Hydroxytetrahydrobiopterin (R07211, EC 1.14.16.1). Catalysed by phenylalanine-4-hydroxylase: phhA (AR456_08350).
* 4a-Hydroxytetrahydrobiopterin => Dihydrobiopterin. 4a-Hydroxytetrahydrobiopterin <=> Dihydrobiopterin + H2O (R04734, EC 4.2.1.96). Catalysed by 4a-hydroxytetrahydrobiopterin dehydratase: AR456_08345.
* 7,8-Dihydrobiopterin => Tetrahydrobiopterin. Tetrahydrobiopterin + NADP+ <=> 7,8-Dihydrobiopterin + NADPH + H+ (R11765, EC 1.5.1.3). Catalysed by dihydrofolate reductase: AR456_04895.
* Molybdoenzyme molybdenum cofactor => Guanylyl molybdenum cofactor. Molybdoenzyme molybdenum cofactor + GTP <=> Guanylyl molybdenum cofactor + Diphosphate (R11581, EC 2.7.7.77). Catalysed by molybdenum cofactor guanylyltransferase: AR456_08715.
* Molybdoenzyme molybdenum cofactor => Cytidylyl molybdenum cofactor. Molybdoenzyme molybdenum cofactor + CTP <=> Cytidylyl molybdenum cofactor + Diphosphate (R11582, EC 2.7.7.76). Catalysed by molybdenum cofactor cytidylyltransferase: AR456_07970.
* Chorismate => 4-Amino-4-deoxychorismate. Chorismate + L-Glutamine <=> 4-Amino-4-deoxychorismate + L-Glutamate (R01716, EC 2.6.1.85). Catalysed by para-aminobenzoate synthetase component I: pabB (AR456_05525).
* 4-Amino-4-deoxychorismate => 4-Aminobenzoate. 4-Amino-4-deoxychorismate <=> 4-Aminobenzoate + Pyruvate (R05553, EC 4.1.3.38). Catalysed by 4-amino-4-deoxychorismate lyase: AR456_07675.
* THF-polyglutamate <=> THF-polyglutamate. ATP + THF-polyglutamate(n) + L-Glutamate <=> ADP + Orthophosphate + THF-polyglutamate(n+1) (R04241, EC 6.3.2.17). Catalysed by dihydrofolate synthase / folylpolyglutamate synthase: AR456_08255.

[Modules complete in this genome]
* Tetrahydrofolate biosynthesis, GTP => THF (M00126)
* Molybdenum cofactor biosynthesis, GTP => molybdenum cofactor (M00880)
